RLP29
Organism: Arabidopsis thaliana
Protein name: Receptor like protein 29

Receptors in cell-cell communication lists:
1. AT1G16260: listed by PlantPhoneDB; from orthologs
2. AT1G17910: listed by PlantPhoneDB; from orthologs
3. AT1G19390: listed by PlantPhoneDB; from orthologs
4. AT1G25390: listed by PlantPhoneDB; from orthologs
5. AT1G69730: listed by PlantPhoneDB; from orthologs
6. AT1G69910: listed by PlantPhoneDB; from orthologs
7. AT2G23450: listed by PlantPhoneDB; from orthologs
8. AT3G25490: listed by PlantPhoneDB; from orthologs
9. AT3G53840: listed by PlantPhoneDB; from orthologs
10. AT4G31100: listed by PlantPhoneDB; from orthologs
11. AT4G31110: listed by PlantPhoneDB; from orthologs
12. AT5G02070: listed by PlantPhoneDB; from orthologs
13. AT5G66790: listed by PlantPhoneDB; from orthologs
14. RFO1: listed by PlantPhoneDB; from orthologs
15. WAK1 (Wall-associated receptor kinase 1): listed by PlantPhoneDB; from orthologs
16. WAK2 (Wall-associated receptor kinase 2): listed by PlantPhoneDB; from orthologs
17. WAK3 (Wall-associated receptor kinase 3): listed by PlantPhoneDB; from orthologs
18. WAK4 (Wall-associated receptor kinase 4): listed by PlantPhoneDB; from orthologs
19. WAK5 (Wall-associated receptor kinase 5): listed by PlantPhoneDB; from orthologs
20. WAKL1 (Wall-associated receptor kinase-like 1): listed by PlantPhoneDB; from orthologs
21. WAKL10 (Wall-associated receptor kinase-like 10): listed by PlantPhoneDB; from orthologs
22. WAKL2 (Wall-associated receptor kinase-like 2): listed by PlantPhoneDB; from orthologs
23. WAKL3 (Wall-associated receptor kinase-like 3): listed by PlantPhoneDB; from orthologs
24. WAKL4 (Wall-associated receptor kinase-like 4): listed by PlantPhoneDB; from orthologs
25. WAKL5 (Wall-associated receptor kinase-like 5): listed by PlantPhoneDB; from orthologs
26. WAKL6 (Wall-associated receptor kinase-like 6): listed by PlantPhoneDB; from orthologs